EMBL GEMs Caldisericum exile AZM16c01: genome-scale metabolic model of Caldisericum exile AZM16c01
Built automatically with CarveMe from the RefSeq genome (Machado et al. 2018, PMID 30192979).

The model has 976 reactions, 769 metabolites and 333 genes. Metabolites by compartment: cytosol 582, extracellular space 113, periplasm 74.
The model file names no subsystems; reactions are grouped by the subsystem or pathway that their identifiers have in BiGG, VMH, KEGG or MetaCyc, so a group may be only a fragment of its pathway.

Subsystems (reactions, genes):
- Exchange and demand reactions: 113, 0
- Nucleotide Salvage Pathway: 92, 45
- Cell Envelope Biosynthesis: 86, 28
- Glycerophospholipid metabolism: 67, 5
- Transport: 60, 40
- Cofactor and Prosthetic Group Biosynthesis: 58, 38
- Transport, Inner Membrane: 55, 14
- Alternate Carbon Metabolism: 55, 28
- Transport, extracellular: 31, 7
- Arginine and proline metabolism: 25, 11
- Membrane Lipid Metabolism: 19, 6
- Glycolysis / Gluconeogenesis: 17, 16
- Transport, Outer Membrane Porin: 15, 1
- Lipopolysaccharide Biosynthesis / Recycling: 15, 1
- Murein Recycling: 12, 3
- Threonine and Lysine Metabolism: 12, 7
- Pentose phosphate pathway: 11, 7
- Cysteine Metabolism: 10, 9
- Folate Metabolism: 10, 7
- Membrane Metabolism: 9, 0
- Reactions with no subsystem: 8, 9
- Tyrosine metabolism: 7, 1
- Valine, leucine, and isoleucine metabolism: 7, 2
- Lipids: 7, 3
- Methionine Metabolism: 7, 5
- Nucleotides and nucleic acids: 6, 2
- Glycine and Serine Metabolism: 6, 7
- Alanine and Aspartate Metabolism: 5, 4
- Amino acids and related molecules: 5, 2
- Fatty acid synthesis: 5, 2
- Pyrimidine metabolism: 5, 5
- Histidine metabolism: 5, 4
- NAD Metabolism: 5, 5
- Aromatic Compound degradation: 4, 3
- 4 hydroxyphenylacetate catabolism: 4, 1
- Pyruvate metabolism: 4, 3
- Vitamins and Cofactor Biosynthesis: 4, 3
- Nitrogen metabolism: 4, 3
- Valine, leucine and isoleucine degradation: 4, 0
- Inorganic Ion Transport and Metabolism: 4, 2
- Citric Acid Cycle: 4, 5
- Central Metabolism: 4, 6
- Tyrosine, Tryptophan, and Phenylalanine Metabolism: 4, 3
- Transport, Outer Membrane: 3, 1
- Butanoate metabolism: 3, 3
- Fatty Acid Metabolism: 3, 0
- Galactose metabolism: 3, 1
- Glutamate metabolism: 3, 2
- Glucan Metabolism: 3, 1
- Carbohydrates and related molecules: 3, 0
- Methylglyoxal Metabolism: 3, 3
- Glycine, serine, alanine, and threonine metabolism: 3, 1
- Murein Biosynthesis: 3, 3
- Anaplerotic Reactions: 3, 3
- Fatty Acid Degradation: 2, 1
- Nucleotide Metabolism: 2, 2
- Oxidative Phosphorylation: 2, 3
- Secondary transporters: 2, 1
- Purine and Pyrimidine Biosynthesis: 2, 2
- Purine metabolism: 2, 2
- Folate biosynthesis: 2, 1
- Polyprenyl Metabolism: 2, 1
- Energy Metabolism: 2, 9
- Sugar Metabolism: 2, 0
- Biomass and maintenance functions: 2, 3
- Amino Acid Metabolism: 2, 3
- Pentose and glucuronate interconversions: 2, 1
- Urea cycle and metabolism of amino groups: 1, 0
- Nucleotides: 1, 1
- Glycerolipid metabolism: 1, 1
- Lysine biosynthesis: 1, 0
- Pyrimidine catabolism: 1, 1
- Cellulose Metabolism: 1, 1
- Wood Ljungadhl Pathway: 1, 1
- Glycolysis: 1, 0
- Glycine, serine and threonine metabolism: 1, 2
- One carbon pool by folate: 1, 1
- Calvin cycle/Pentose phosphate pathway: 1, 0
- Fatty acid elongation: 1, 2
- Channel-type facilitator: 1, 2
- Starch and sucrose metabolism: 1, 1
- Inositol phosphate metabolism: 1, 0
- 1 2 Propanediol Catabolism: 1, 0
- Nicotinate and nicotinamide metabolism: 1, 1
- Sulfur metabolism: 1, 0
- TCA cycle: 1, 1
- Propanoate metabolism: 1, 2
- Fructose and mannose metabolism: 1, 0
- Alanine, aspartate and glutamate metabolism: 1, 1
- Glyoxylate and dicarboxylate metabolism: 1, 0
- SUCC transport: 1, 1
- ATP-driven transport: 1, 5
- Tryptophan metabolism: 1, 3
- Aminosugar metabolism: 1, 1

Biomass reaction Biomass reaction: 0.000215957 10-Formyltetrahydrofolate + 0.497466 L-Alanine + 0.000215957 S-Adenosyl-L-methionine + 0.286451 L-Arginine + 0.233442 L-Asparagine + 0.233442 L-Aspartate + 52.4155 ATP + 0.00504062 Calcium + 0.00504062 Chloride + 0.000557809 Coenzyme A + 9.68419e-05 Co2+ + 0.129292 CTP + 0.000686609 Cu2+ + 0.0886878 L-Cysteine + 0.0253397 DATP + 0.0261638 DCTP + 0.0261638 DGTP + 0.0253397 DTTP + 0.000215957 Flavin adenine dinucleotide oxidized + 0.00650293 Fe2+ + 0.00756142 Fe3+ + 0.254849 L-Glutamine + 0.254849 L-Glutamate + 0.59329 Glycine + 0.208303 GTP + 47.0666 H2O + 0.0917461 L-Histidine + 0.281354 L-Isoleucine + 0.189029 Potassium + 0.436303 L-Leucine + 0.332324 L-Lysine + 0.148832 L-Methionine + 0.00840103 Magnesium + 0.000215957 5,10-Methylenetetrahydrofolate + 0.000669178 Mn2+ + 9.68419e-05 Menaquinol 8 + 0.00177318 Nicotinamide adenine dinucleotide + 0.000432883 Nicotinamide adenine dinucleotide phosphate + 0.179414 L-Phenylalanine + 0.214074 L-Proline + 0.000215957 Pyridoxal 5'-phosphate + 0.000215957 Riboflavin + 0.208977 L-Serine + 0.004201 Sulfate + 0.000215957 5,6,7,8-Tetrahydrofolate + 0.000215957 Thiamine diphosphate + 0.245675 L-Threonine + 0.0550478 L-Tryptophan + 0.133541 L-Tyrosine + 0.0968419 Undecaprenyl-diphospho-N-acetylmuramoyl-(N-acetylglucosamine)-L-ala-D-glu-meso-2,6-diaminopimeloyl-D-ala-D-ala + 0.139553 UTP + 0.409798 L-Valine + 0.000330231 Zinc => 52.2462 ADP + 52.2462 H+ + 52.242 Phosphate + 0.749462 Diphosphate